A KEGG organism pathway
Organism: Campylobacter novaezeelandiae (Prokaryotes > Bacteria > Campylobacterota > Campylobacter)
The steps and any description are KEGG's general ones. This genome's genes are matched to them by orthology.
Only part of this genome's gene assignments is listed here.

Reactions:
- Sulfate <=> Adenylyl sulfate. ATP + Sulfate <=> Diphosphate + Adenylyl sulfate (R00529, EC 2.7.7.4). Catalysed by sulfate adenylyltransferase: sat (CNZW441b_0296).
- Thiosulfate => Tetrathionate. 2 Thiosulfate + 2 Ferricytochrome c <=> Tetrathionate + 2 Ferrocytochrome c (R00029, EC 1.8.2.2). Catalysed by thiosulfate dehydrogenase: CNZW441b_0766.
- 3'-Phosphoadenylyl sulfate => Adenylyl sulfate. 3'-Phosphoadenylyl sulfate + H2O <=> Adenylyl sulfate + Orthophosphate (R00508, EC 3.1.3.7). Catalysed by 3'(2'), 5'-bisphosphate nucleotidase: cysQ (CNZW441b_0068).
- Thiosulfate <=> Hydrogen sulfide + Sulfite. Thiosulfate + Menaquinol <=> Sulfite + Hydrogen sulfide + Menaquinone (R10149, EC 1.8.5.5). Catalysed by thiosulfate reductase / polysulfide reductase chain A: CNZW441b_1003.

The pathway described above: Sulfur metabolism - Campylobacter novaezeelandiae
KEGG pathway cnv00920
Class: Metabolism > Energy metabolism

Sulfur is an essential element for life and the metabolism of organic sulfur compounds plays an important role in the global sulfur cycle. Sulfur occurs in various oxidation states ranging from +6 in sulfate to -2 in sulfide (H2S). Sulfate reduction can occur in both an energy consuming assimilatory pathway and an energy producing dissimilatory pathway. The assimilatory pathway, which is found in a wide range of organisms, produces reduced sulfur compounds for the biosynthesis of S-containing amino acids and does not lead to direct excretion of sulfide. In the dissimilatory pathway, which is restricted to obligatory anaerobic bacterial and archaeal lineages, sulfate (or sulfur) is the terminal electron acceptor of the respiratory chain producing large quantities of inorganic sulfide. Both pathways start from the activation of sulfate by reaction with ATP to form adenylyl sulfate (APS). In the assimilatory pathway APS is converted to 3'-phosphoadenylyl sulfate (PAPS) and then reduced to sulfite, and sulfite is further reduced to sulfide by the assimilatory sulfite reductase. In the dissimilatory pathway APS is directly reduced to sulfite, and sulfite is further reduced to sulfide by the dissimilatory sulfite reductase. The capacity for oxidation of sulfur is quite widespread among bacteria and archaea, comprising phototrophs and chemolithoautotrophs. The SOX (sulfur-oxidation) system is a well-known sulfur oxidation pathway and is found in both photosynthetic and non-photosynthetic sulfur-oxidizing bacteria. Green sulfur bacteria and purple sulfur bacteria carry out anoxygenic photosynthesis with reduced sulfur compounds such as sulfide and elemental sulfur, as well as thiosulfate (in some species with the SOX system), as the electron donor for photoautotrophic growth. In some chemolithoautotrophic sulfur oxidizers (such as Thiobacillus denitrificans), it has been suggested that dissimilatory sulfur reduction enzymes operate in the reverse direction, forming a sulfur oxidation pathway from sulfite to APS and then to sulfate.
